Protein lipoylation via exogenous pathway in Paenilisteria rocourtiae

Class: Protein modification. Proteins placed by automatic annotation (unreviewed entries).

Sub-pathway: protein N(6)-(lipoyl)lysine from lipoate
Step 1 of 2: lipoate--protein ligase (EC 6.3.1.20). Genes: DFP96_101400 (A0A4R6ZRW9), DFP96_101454 (A0A4R6ZS33)
  L-lysyl-[lipoyl-carrier protein] + (R)-lipoate + ATP = N(6)-[(R)-lipoyl]-L-lysyl-[lipoyl-carrier protein] + AMP + diphosphate + H(+) [RHEA:49288]
Step 2 of 2: lipoyl amidotransferase (EC 2.3.1.200). Genes: lipL (DFP96_11916, A0A4R6ZEI6)
  N(6)-[(R)-lipoyl]-L-lysyl-[glycine-cleavage complex H protein] + L-lysyl-[lipoyl-carrier protein] = L-lysyl-[glycine-cleavage complex H protein] + N(6)-[(R)-lipoyl]-L-lysyl-[lipoyl-carrier protein] [RHEA:16413]
